Organism: Monopterus albus. Proteins placed by automatic annotation (unreviewed entries).

Sub-pathway: D-ribose 5-phosphate from beta-D-ribopyranose
Step 2 of 2: ribokinase (EC 2.7.1.15). Genes: RBKS (A0A3Q3Q834)
  D-ribose + ATP = D-ribose 5-phosphate + ADP + H(+) [RHEA:13697]

Pathway: D-ribose degradation (carbohydrate metabolism) in Monopterus albus.
